Organism: Humulus lupulus
Source: HopCyc enzyme list, placed on PMN pathways by enzyme name (computationally predicted pathway/genome database)

Steps:
1. UDP-α-D-galactose + a 1,2-diacyl-sn-glycerol => a 1,2-diacyl-3-O-(β-D-galactopyranosyl)-sn-glycerol + UDP + H+ (EC 2.4.1.46)
   enzyme: monogalactosyldiacylglycerol synthase, encoded by 000642F.G9, 001689F.G5, 000782F.G8, 000842F.G15
2. 2 1,2-diacyl-3-O-(β-D-galactopyranosyl)-sn-glycerol => a 1,2-diacyl-sn-glycerol + a 1,2-diacyl-3-O-[β-D-galactosyl-(1→6)-β-D-galactosyl]-sn-glycerol (EC 2.4.1.184)
   enzyme: beta-monogalactosyldiacylglycerol galactosyltransferase, encoded by 000063F.G79
3. a 1,2-diacyl-3-O-(β-D-galactopyranosyl)-sn-glycerol + a 1,2-diacyl-3-O-[β-D-galactosyl-(1→6)-β-D-galactosyl]-sn-glycerol => a trigalactosyldiacylglycerol + a 1,2-diacyl-sn-glycerol (EC 2.4.1.184)
   no enzyme is linked to this step in the database
4. a 1,2-diacyl-3-O-(β-D-galactopyranosyl)-sn-glycerol + a trigalactosyldiacylglycerol => a tetragalactosyldiacylglycerol + a 1,2-diacyl-sn-glycerol (EC 2.4.1.184)
   no enzyme is linked to this step in the database
5. UDP-α-D-galactose + a 1,2-diacyl-3-O-(β-D-galactopyranosyl)-sn-glycerol => an α,β-digalactosyldiacylglycerol + UDP + H+ (EC 2.4.1.241)
   enzyme: digalactosyldiacylglycerol synthase, encoded by 003094F.G19, 002300F.G2, 002720F.G8, 003094F.G20, 002335F.G27
   follows step 1

Genes (10): 000642F.G9, 001689F.G5, 000782F.G8, 000842F.G15, 000063F.G79, 003094F.G19, 002300F.G2, 002720F.G8, 003094F.G20, 002335F.G27

The pathway described above is: galactolipid biosynthesis I

Identifier: PWY-401
Synonyms: galactosylglyceride biosynthesis I; glycosylglyceride biosynthesis
Pathway class: Glycolipid Biosynthesis
Evidence in the reference record: computational

Summary (from the reference record of this pathway):
General Info Phosphoglycerides (phospholipids) are major membrane lipids found in nature which have phosphate as their hydrophilic heads. In contrast, the plant plastid (including chloroplast) membrane only has phosphoglycerides as a minor constituent. Instead, glycosylglycerides (glycolipids) are the main membrane lipids, which have sugars as their hydrophilic heads. There are three important glycosylglycerides: monogalactosyldiacylglycerol (MGDG), digalactosyldiacylglycerol (DGDG), and sulfoquinovosyldiacylglycerol (SQDG, see sulfolipid biosynthesis). Both MGDG and DGDG have galactose as the sugar group and are also known as galactolipids. SQDG has sulfoquinovose as the sugar group and is thus known as sulfolipid. All these glycosylglycerides are synthesized within the chloroplast using diacylglycerol (DAG) as the substrate. In plants, DAG and DAG-derived glycosylglycerides are classified as either prokaryotic or eukaryotic. The prokaryotic pathway uses fatty acids synthesized de novo in plastids. Because of the substrate specificity of plastid acyltransferases, the DAG pool made from the prokaryotic pathway has 16-carbon fatty acids at the sn-2 position of glycerol backbone, and 18-carbon at the sn-1 position. The C18/C16 structure is similar to that of cyanobacteria glycerolipids and is called prokaryotic. In the eukaryotic pathway, fatty acids synthesized in plastids are exported to cytosol, and are used in endoplasmic reticulum for the synthesis of DAG. Because of the substrate specificity of ER isozyme acyltransferases, the DAG pool is highly enriched with 18-carbon fatty acids at sn-1 and sn-2 positions. The C18/C18 structure is only found in eukaryotic lipids, and is thus called eukaryotic. About this pathway In Arabidopsis, MGD1 and DGD1 are responsible for the bulk of MGDG and DGDG biosynthesis, respectively. MGD2, MGD3 and DGD2 are of conditional importance in glycolipid biosynthesis when the plants are under phosphate deprivation. In addition to MGDG and DGDG, under certain circumstances, plants can synthesize higher galactosylated forms of galactoglycerolipids by a galactolipid:galactolipid galactosyltransferase (GGGT). The GGGT activity is not detectable in plants under normal growth conditions. Since GGGT activity also generates a DAG molecule, by providing DAG, it is postulated to be involved in remodeling of MGDG or triacylglycerol biosynthesis in extreme conditions.
